Organism: Kitasatospora acidiphila. Proteins placed by automatic annotation (unreviewed entries).

Member. Genes: E6W39_07250 (A0A540VZC6)
  a CDP-1,2-diacyl-sn-glycerol + 1D-myo-inositol 3-phosphate = a 1,2-diacyl-sn-glycero-3-phospho-(1D-myo-inositol-3-phosphate) + CMP + H(+) [RHEA:60504]
  1,2-di-(9Z-octadecenoyl)-sn-glycero-3-cytidine-5'-diphosphate + 1D-myo-inositol 3-phosphate = 1,2-di-(9Z-octadecenoyl)-sn-glycero-3-phospho-(1D-myo-inositol-3-phosphate) + CMP + H(+) [RHEA:61216]

Pathway: phosphatidylinositol phosphate biosynthesis (phospholipid metabolism) in Kitasatospora acidiphila.
